Ubiquinone biosynthesis in Yoonia litorea

Class: Cofactor biosynthesis. Proteins placed by automatic annotation (unreviewed entries).

Member: 4-hydroxybenzoate polyprenyltransferase (EC 2.5.1.39). Genes: ubiA (SAMN05444714_0118, A0A1I6L2W8)
  all-trans-octaprenyl diphosphate + 4-hydroxybenzoate = 4-hydroxy-3-(all-trans-octaprenyl)benzoate + diphosphate [RHEA:27782]
Member: 2-methoxy-6-polyprenyl-1,4-benzoquinol methylase (EC 2.1.1.201); demethylmenaquinone methyltransferase (EC 2.1.1.163). Genes: ubiE (SAMN05444714_2111, A0A1I6MUE1)
  a 2-methoxy-6-(all-trans-polyprenyl)benzene-1,4-diol + S-adenosyl-L-methionine = a 5-methoxy-2-methyl-3-(all-trans-polyprenyl)benzene-1,4-diol + S-adenosyl-L-homocysteine + H(+) [RHEA:28286]
  a 2-demethylmenaquinol + S-adenosyl-L-methionine = a menaquinol + S-adenosyl-L-homocysteine + H(+) [RHEA:42640]
Member: 3-demethylubiquinol 3-O-methyltransferase (EC 2.1.1.64); 2-polyprenyl-6-hydroxyphenol methylase (EC 2.1.1.222). Genes: ubiG (SAMN05444714_2298, A0A1I6MVK0)
  a 3-demethylubiquinol + S-adenosyl-L-methionine = a ubiquinol + S-adenosyl-L-homocysteine + H(+) [RHEA:44380]
  a 3-(all-trans-polyprenyl)benzene-1,2-diol + S-adenosyl-L-methionine = a 2-methoxy-6-(all-trans-polyprenyl)phenol + S-adenosyl-L-homocysteine + H(+) [RHEA:31411]
Other members. Genes: SAMN05444714_1652 (A0A1I6MEU2), SAMN05444714_2112 (A0A1I6MTX0), SAMN05444714_2605 (A0A1I6MXC5)
